Phenylalanine, tyrosine and tryptophan biosynthesis - Methylovorus glucosotrophus
KEGG pathway mei00400
Organism: Methylovorus glucosotrophus (Prokaryotes > Bacteria > Betaproteobacteria > Methylovorus)
Projected from a reference pathway through KEGG orthologs, so not all of it need apply to this organism.
Class: Metabolism > Amino acid metabolism

Shikimate pathway, phosphoenolpyruvate + erythrose-4P => chorismate (module M00022, complete in this genome)
(1) Phosphoenolpyruvate + D-Erythrose 4-phosphate => 2-Dehydro-3-deoxy-D-arabino-heptonate 7-phosphate. Phosphoenolpyruvate + D-Erythrose 4-phosphate + H2O <=> 2-Dehydro-3-deoxy-D-arabino-heptonate 7-phosphate + Orthophosphate (R01826, EC 2.5.1.54). Catalysed by 3-deoxy-7-phosphoheptulonate synthase: Msip34_0960; 3-deoxy-7-phosphoheptulonate synthase: Msip34_1530.
(2) 2-Dehydro-3-deoxy-D-arabino-heptonate 7-phosphate => 3-Dehydroquinate. 2-Dehydro-3-deoxy-D-arabino-heptonate 7-phosphate <=> 3-Dehydroquinate + Orthophosphate (R03083, EC 4.2.3.4). Catalysed by 3-dehydroquinate synthase: Msip34_2500.
(3) 3-Dehydroquinate <=> 3-Dehydroshikimate. 3-Dehydroquinate <=> 3-Dehydroshikimate + H2O (R03084, EC 4.2.1.10). Catalysed by 3-dehydroquinate dehydratase II: Msip34_0025.
(4) 3-Dehydroshikimate <=> Shikimate. Shikimate + NADP+ <=> 3-Dehydroshikimate + NADPH + H+ (R02413, EC 1.1.1.25). Catalysed by shikimate dehydrogenase: Msip34_2490.
(5) Shikimate => Shikimate 3-phosphate. ATP + Shikimate <=> ADP + Shikimate 3-phosphate (R02412, EC 2.7.1.71). Catalysed by shikimate kinase: Msip34_2501.
(6) Shikimate 3-phosphate <=> 5-O-(1-Carboxyvinyl)-3-phosphoshikimate. Phosphoenolpyruvate + Shikimate 3-phosphate <=> Orthophosphate + 5-O-(1-Carboxyvinyl)-3-phosphoshikimate (R03460, EC 2.5.1.19). Catalysed by 3-phosphoshikimate 1-carboxyvinyltransferase: Msip34_1107.
(7) 5-O-(1-Carboxyvinyl)-3-phosphoshikimate => Chorismate. 5-O-(1-Carboxyvinyl)-3-phosphoshikimate <=> Chorismate + Orthophosphate (R01714, EC 4.2.3.5). Catalysed by chorismate synthase: Msip34_0592.

Tryptophan biosynthesis, chorismate => tryptophan (module M00023, complete in this genome)
(1) Chorismate => Anthranilate. Chorismate + Ammonia <=> Anthranilate + Pyruvate + H2O (R00985, EC 4.1.3.27). Catalysed by anthranilate synthase component I: Msip34_2514; anthranilate synthase component II: Msip34_2513. Alternatively: Chorismate + L-Glutamine <=> Anthranilate + Pyruvate + L-Glutamate (R00986, EC 4.1.3.27). Catalysed by anthranilate synthase component I: Msip34_2514; anthranilate synthase component II: Msip34_2513.
(2) Anthranilate <=> N-(5-Phospho-D-ribosyl)anthranilate. N-(5-Phospho-D-ribosyl)anthranilate + Diphosphate <=> Anthranilate + 5-Phospho-alpha-D-ribose 1-diphosphate (R01073, EC 2.4.2.18). Catalysed by anthranilate phosphoribosyltransferase: Msip34_2512.
(3) N-(5-Phospho-D-ribosyl)anthranilate <=> 1-(2-Carboxyphenylamino)-1-deoxy-D-ribulose 5-phosphate (R03509, EC 5.3.1.24). Catalysed by phosphoribosylanthranilate isomerase: Msip34_1547.
(4) 1-(2-Carboxyphenylamino)-1-deoxy-D-ribulose 5-phosphate <=> Indoleglycerol phosphate. 1-(2-Carboxyphenylamino)-1-deoxy-D-ribulose 5-phosphate <=> Indoleglycerol phosphate + CO2 + H2O (R03508, EC 4.1.1.48). Catalysed by indole-3-glycerol phosphate synthase: Msip34_2510.
(5) Indoleglycerol phosphate <=> L-Tryptophan. L-Serine + Indoleglycerol phosphate <=> L-Tryptophan + D-Glyceraldehyde 3-phosphate + H2O (R02722, EC 4.2.1.20). Catalysed by tryptophan synthase alpha chain: Msip34_1545; tryptophan synthase beta chain: Msip34_1546.

Phenylalanine biosynthesis, chorismate => phenylpyruvate => phenylalanine (module M00024, partly present)
(1) Chorismate <=> Prephenate (R01715, EC 5.4.99.5). Catalysed by chorismate mutase: Msip34_2019; chorismate mutase / prephenate dehydratase: Msip34_1533.
(2) Prephenate => Phenylpyruvate. Prephenate <=> Phenylpyruvate + H2O + CO2 (R01373, EC 4.2.1.51). Catalysed by chorismate mutase / prephenate dehydratase: Msip34_1533.
(3) Phenylpyruvate <=> L-Phenylalanine. L-Phenylalanine + 2-Oxoglutarate <=> Phenylpyruvate + L-Glutamate (R00694, EC 2.6.1.1, 2.6.1.9). Catalysed by aspartate aminotransferase: Msip34_1261; histidinol-phosphate aminotransferase: Msip34_1531, Msip34_0267.

Tyrosine biosynthesis, chorismate => HPP => tyrosine (module M00025, partly present)
(1) Chorismate <=> Prephenate. Reaction R01715 (Msip34_2019, Msip34_1533), as in step 1 of module M00024.
(2) Prephenate <=> 3-(4-Hydroxyphenyl)pyruvate. Prephenate + NAD+ <=> 3-(4-Hydroxyphenyl)pyruvate + CO2 + NADH + H+ (R01728, EC 1.3.1.12). Catalysed by prephenate dehydrogenase: Msip34_1108.
(3) 3-(4-Hydroxyphenyl)pyruvate <=> L-Tyrosine. L-Tyrosine + 2-Oxoglutarate <=> 3-(4-Hydroxyphenyl)pyruvate + L-Glutamate (R00734, EC 2.6.1.1, 2.6.1.9). Catalysed by aspartate aminotransferase: Msip34_1261; histidinol-phosphate aminotransferase: Msip34_1531, Msip34_0267.

Further reactions
  L-Arogenate => L-Phenylalanine. L-Arogenate <=> L-Phenylalanine + H2O + CO2 (R00691, EC 4.2.1.51). Catalysed by chorismate mutase / prephenate dehydratase: Msip34_1533.
  Indoleglycerol phosphate <=> Indole. Indoleglycerol phosphate <=> Indole + D-Glyceraldehyde 3-phosphate (R02340, EC 4.2.1.20). Catalysed by tryptophan synthase alpha chain: Msip34_1545; tryptophan synthase beta chain: Msip34_1546.
  Indole => L-Tryptophan. L-Serine + Indole <=> L-Tryptophan + H2O (R00674, EC 4.2.1.20). Catalysed by tryptophan synthase alpha chain: Msip34_1545; tryptophan synthase beta chain: Msip34_1546.

Modules complete in this genome
  Shikimate pathway, phosphoenolpyruvate + erythrose-4P => chorismate (M00022)
  Tryptophan biosynthesis, chorismate => tryptophan (M00023)
